Organism: Schistosoma bovis. Proteins placed by automatic annotation (unreviewed entries).

Sub-pathway: CDP-diacylglycerol from sn-glycerol 3-phosphate
Step 3 of 3: phosphatidate cytidylyltransferase (EC 2.7.7.41). Genes: DC041_0004769 (A0A430Q5T9), DC041_0007352 (A0A430QBB6)
  a 1,2-diacyl-sn-glycero-3-phosphate + CTP + H(+) = a CDP-1,2-diacyl-sn-glycerol + diphosphate [RHEA:16229]

Pathway: CDP-diacylglycerol biosynthesis (phospholipid metabolism) in Schistosoma bovis.
